2748301.3 (emmamglass/ProbioticsAndWomensHealth): Glutathione metabolism
Organism: Streptococcus vaginalis
5 reactions and 5 genes.
The model file names no subsystems; reactions are grouped by the subsystem or pathway that their identifiers have in BiGG, VMH, KEGG or MetaCyc, so a group may be only a fragment of its pathway.
Gene identifiers with a prefix, such as sanc:SANR_0812, appear to be sequence matches in KEGG and can belong to other species.

1. Glutathione Reductase (Nadph) (rxn32133_c), EC 1.6.4.2, 1.8.1.7
   Oxidized glutathione + NADPH + H+ <=> 2 GSH + NADP  (cytosol)
   Genes: sanc:SANR_0812

2. Cytosol Aminopeptidase (rxn31689_c), EC 3.4.11.1, 3.4.11.2, 3.4.11.23
   R-S-Cysteinylglycine + H2O <=> R-S-Alanine + Glycine  (cytosol)
   Genes: spei:EHW89_05535

3. L-cysteinylglycine dipeptidase (rxn32991_c), EC 3.4.11.1, 3.4.11.2, 3.4.11.23
   Cys-Gly + H2O <=> Glycine + L-Cysteine  (cytosol)
   Genes: spei:EHW89_05535

4. Gamma-Glutamylcysteine Synthetase (rxn27893_c), EC 6.3.2.2
   ATP + L-Glutamate + L-Cysteine => gamma-Glutamylcysteine + ADP + Phosphate + H+  (cytosol)
   Genes: spei:EHW89_08200

5. Isocitrate Dehydrogenase (Nadp+) (rxn33806_c), EC 1.1.1.42
   NADP + Isocitrate => NADPH + CO2 + 2-Oxoglutarate  (cytosol)
   Genes: sanc:SANR_0545 or spei:EHW89_02590

Genes: sanc:SANR_0812, spei:EHW89_05535, spei:EHW89_08200, sanc:SANR_0545, spei:EHW89_02590